MapMan bin: Protein translocation > nucleus > nuclear pore complex (NPC) > outer ring > scaffold nucleoporin (SEH1)
Species: Spirodela polyrhiza
Database: MapMan bin assignment (MapMan store resource 545)
Identifier: 23.5.1.1.7
Parent bin: Protein translocation > nucleus > nuclear pore complex (NPC) > outer ring

Genes assigned to this bin (1):
- spipo26g0015100
